purine deoxyribonucleosides degradation I

Organism: Dokdonia sp. MED134
Source: GCF_000152925Cyc (gene list; steps from MetaCyc) (computationally predicted pathway/genome database)

Identifier: PWY-7179
Pathway class: Purine Nucleotide Degradation
Part of: superpathway of purine deoxyribonucleosides degradation
Linked pathways: D-ribose 5-phosphate -> pentose phosphate pathway (non-oxidative branch) I; 2-deoxy-α-D-ribose 1-phosphate -> 2-deoxy-α-D-ribose 1-phosphate degradation
Expected taxonomic range: Archaea; Bacteria

Steps:
1. 2'-deoxyadenosine + H2O + H+ => 2'-deoxyinosine + ammonium (EC 3.5.4.4; ADDALT-RXN)
2. 2'-deoxyinosine + phosphate <=> hypoxanthine + 2-deoxy-α-D-ribose 1-phosphate (EC 2.4.2.1; DEOXYINOPHOSPHOR-RXN)
3. 2'-deoxyguanosine + phosphate <=> guanine + 2-deoxy-α-D-ribose 1-phosphate (EC 2.4.2.1; DEOXYGUANPHOSPHOR-RXN)
4. 2'-deoxyadenosine + phosphate <=> adenine + 2-deoxy-α-D-ribose 1-phosphate (EC 2.4.2.1; DEOXYADENPHOSPHOR-RXN)
   follows step 2

Genes (1): MED134_RS06580
